Organism: Ramlibacter pinisoli. Proteins placed by automatic annotation (unreviewed entries).

Other members. Genes: acpP (GON04_06755, A0A6N8IQL6)

Pathway: KDO(2)-lipid A biosynthesis (glycolipid biosynthesis) in Ramlibacter pinisoli.
